A KEGG organism pathway
Organism: Mycobacterium lepromatosis (Prokaryotes > Bacteria > Actinomycetota > Mycobacterium)
Derived from the reference map by orthology, which does not show that the pathway is active here.

[Reactions]
- L-Glutamate => 2-Oxoglutarate. L-Glutamate + NAD+ + H2O <=> 2-Oxoglutarate + Ammonia + NADH + H+ (R00243, EC 1.4.1.2). Catalysed by glutamate dehydrogenase: gdh (MLPF_1692).
- L-Alanine <=> Pyruvate. L-Alanine + NAD+ + H2O <=> Pyruvate + Ammonia + NADH + H+ (R00396, EC 1.4.1.1). Catalysed by alanine dehydrogenase: ald (MLPF_0870).

Name of this pathway: Taurine and hypotaurine metabolism - Mycobacterium lepromatosis
KEGG pathway mlm00430
Class: Metabolism > Metabolism of other amino acids
